A KEGG organism pathway
Organism: Pseudomonas benzenivorans (Prokaryotes > Bacteria > other Gammaproteobacteria > Pseudomonas)
The steps and any description are KEGG's general ones. This genome's genes are matched to them by orthology.
Only part of this genome's gene assignments is listed here.

Reactions
- Acetyl-CoA <=> Acetoacetyl-CoA. 2 Acetyl-CoA <=> CoA + Acetoacetyl-CoA (R00238, EC 2.3.1.9). Catalysed by acetyl-CoA C-acetyltransferase: SBP02_03405, SBP02_10125.
- 4-Aminobutanoate <=> Succinate semialdehyde. 4-Aminobutanoate + 2-Oxoglutarate <=> Succinate semialdehyde + L-Glutamate (R01648, EC 2.6.1.19). Catalysed by 4-aminobutyrate aminotransferase / (S)-3-amino-2-methylpropionate transaminase / 5-aminovalerate transaminase: gabT (SBP02_05325); 5-aminovalerate/4-aminobutyrate aminotransferase: gabT (SBP02_20085).
- Succinate <=> Fumarate. Quinone + Succinate <=> Hydroquinone + Fumarate (R02164, EC 1.3.5.1). Catalysed by succinate dehydrogenase flavoprotein subunit: sdhA (SBP02_09665); succinate dehydrogenase cytochrome b subunit: sdhC (SBP02_09655); succinate dehydrogenase membrane anchor subunit: sdhD (SBP02_09660).
- Pyruvate => (S)-2-Acetolactate. (S)-2-Acetolactate + CO2 <=> 2 Pyruvate (R00226, EC 2.2.1.6). Catalysed by acetolactate synthase I/III small subunit: ilvN (SBP02_03765).
- Butanoyl-CoA => Crotonoyl-CoA. Butanoyl-CoA + FAD <=> FADH2 + Crotonoyl-CoA (R01175, EC 1.3.8.1). Catalysed by butyryl-CoA dehydrogenase: SBP02_10130.
- Crotonoyl-CoA <=> (S)-3-Hydroxybutanoyl-CoA. (S)-3-Hydroxybutanoyl-CoA <=> Crotonoyl-CoA + H2O (R03026, EC 4.2.1.17). Catalysed by 3-hydroxyacyl-CoA dehydrogenase / enoyl-CoA hydratase / 3-hydroxybutyryl-CoA epimerase / enoyl-CoA isomerase: fadB (SBP02_12910).
- (S)-3-Hydroxybutanoyl-CoA <=> Acetoacetyl-CoA. (S)-3-Hydroxybutanoyl-CoA + NAD+ <=> Acetoacetyl-CoA + NADH + H+ (R01975, EC 1.1.1.35). Catalysed by 3-hydroxyacyl-CoA dehydrogenase / enoyl-CoA hydratase / 3-hydroxybutyryl-CoA epimerase / enoyl-CoA isomerase: fadB; 3-hydroxyacyl-CoA dehydrogenase: SBP02_13955.
- (S)-3-Hydroxybutanoyl-CoA <=> (R)-3-Hydroxybutanoyl-CoA (R03276, EC 5.1.2.3). Catalysed by 3-hydroxyacyl-CoA dehydrogenase / enoyl-CoA hydratase / 3-hydroxybutyryl-CoA epimerase / enoyl-CoA isomerase: fadB.
- 2-Hydroxyglutarate <=> 2-Hydroxyglutaryl-CoA. Acetyl-CoA + 2-Hydroxyglutarate <=> Acetate + 2-Hydroxyglutaryl-CoA (R04000, EC 2.8.3.12). Catalysed by glutaconate CoA-transferase, subunit A: SBP02_11595.

The pathway described above: Butanoate metabolism - Pseudomonas benzenivorans
KEGG pathway pbez00650
Class: Metabolism > Carbohydrate metabolism
